Regulon: glysoja_047109 targets
Species: Glycine soja
Database: PlantRegMap
Method: promoter scan with the factor's binding motif, no further support

Genes with the motif in their promoter (1046):
glysoja_000025, glysoja_000054, glysoja_000083, glysoja_000107, glysoja_000178, glysoja_000194, glysoja_000245, glysoja_000327, glysoja_000379, glysoja_000380, glysoja_000408, glysoja_000423, glysoja_000440, glysoja_000443, glysoja_000446, glysoja_000548, glysoja_000637, glysoja_000645, glysoja_000687, glysoja_000941, glysoja_001006, glysoja_001023, glysoja_001135, glysoja_001161, glysoja_001277,
glysoja_001403, glysoja_001411, glysoja_001443, glysoja_001599, glysoja_001622, glysoja_001709, glysoja_001767, glysoja_001769, glysoja_001793, glysoja_001855, glysoja_001896, glysoja_001905, glysoja_001916, glysoja_001967, glysoja_001972, glysoja_001996, glysoja_002074, glysoja_002088, glysoja_002100, glysoja_002151, glysoja_002240, glysoja_002252, glysoja_002280, glysoja_002312, glysoja_002328,
glysoja_002353, glysoja_002372, glysoja_002399, glysoja_002412, glysoja_002415, glysoja_002418, glysoja_002485, glysoja_002555, glysoja_002763, glysoja_002799, glysoja_002836, glysoja_002854, glysoja_002880, glysoja_002917, glysoja_002949, glysoja_003116, glysoja_003140, glysoja_003177, glysoja_003219, glysoja_003303, glysoja_003318, glysoja_003362, glysoja_003379, glysoja_003484, glysoja_003517,
glysoja_003791, glysoja_003792, glysoja_003831, glysoja_003863, glysoja_003881, glysoja_003885, glysoja_004051, glysoja_004130, glysoja_004196, glysoja_004299, glysoja_004363, glysoja_004366, glysoja_004522, glysoja_004621, glysoja_004709, glysoja_004910, glysoja_004986, glysoja_005221, glysoja_005269, glysoja_005287, glysoja_005319, glysoja_005337, glysoja_005338, glysoja_005342, glysoja_005420,
glysoja_005422, glysoja_005445, glysoja_005457, glysoja_005474, glysoja_005498, glysoja_005534, glysoja_005570, glysoja_005627, glysoja_005628, glysoja_005932, glysoja_005940, glysoja_006084, glysoja_006115, glysoja_006141, glysoja_006175, glysoja_006215, glysoja_006224, glysoja_006226, glysoja_006227, glysoja_006244, glysoja_006288, glysoja_006291, glysoja_006395, glysoja_006481, glysoja_006500,
glysoja_006559, glysoja_006604, glysoja_006687, glysoja_006712, glysoja_006756, glysoja_006775, glysoja_006802, glysoja_006927, glysoja_006928, glysoja_006945, glysoja_006948, glysoja_006966, glysoja_007139, glysoja_007238, glysoja_007242, glysoja_007295, glysoja_007296, glysoja_007505, glysoja_007577, glysoja_007592, glysoja_007610, glysoja_007680, glysoja_007760, glysoja_007767, glysoja_007838,
glysoja_007869, glysoja_007872, glysoja_007877, glysoja_007878, glysoja_007882, glysoja_007912, glysoja_007991, glysoja_008005, glysoja_008071, glysoja_008090, glysoja_008102, glysoja_008149, glysoja_008174, glysoja_008187, glysoja_008342, glysoja_008354, glysoja_008365, glysoja_008371, glysoja_008373, glysoja_008376, glysoja_008421, glysoja_008457, glysoja_008600, glysoja_008772, glysoja_008794,
glysoja_008884, glysoja_009025, glysoja_009047, glysoja_009189, glysoja_009343, glysoja_009369, glysoja_009408, glysoja_009431, glysoja_009530, glysoja_009539, glysoja_009576, glysoja_009577, glysoja_009606, glysoja_009812, glysoja_009991, glysoja_010014, glysoja_010130, glysoja_010198, glysoja_010214, glysoja_010215, glysoja_010236, glysoja_010257, glysoja_010279, glysoja_010365, glysoja_010367,
glysoja_010379, glysoja_010392, glysoja_010398, glysoja_010452, glysoja_010469, glysoja_010470, glysoja_010501, glysoja_010527, glysoja_010559, glysoja_010675, glysoja_010688, glysoja_010692, glysoja_010701, glysoja_010835, glysoja_010906, glysoja_010918, glysoja_010942, glysoja_011194, glysoja_011370, glysoja_011460, glysoja_011540, glysoja_011570, glysoja_011591, glysoja_011670, glysoja_011687,
glysoja_011714, glysoja_011720, glysoja_011732, glysoja_011735, glysoja_011889, glysoja_011938, glysoja_011973, glysoja_012009, glysoja_012035, glysoja_012044, glysoja_012074, glysoja_012098, glysoja_012169, glysoja_012237, glysoja_012293, glysoja_012302, glysoja_012356, glysoja_012450, glysoja_012555, glysoja_012633, glysoja_012773, glysoja_012794, glysoja_012825, glysoja_012860, glysoja_012940,
glysoja_012960, glysoja_012973, glysoja_012997, glysoja_013046, glysoja_013087, glysoja_013092, glysoja_013098, glysoja_013143, glysoja_013155, glysoja_013171, glysoja_013229, glysoja_013250, glysoja_013301, glysoja_013345, glysoja_013600, glysoja_013615, glysoja_013661, glysoja_013674, glysoja_013722, glysoja_013752, glysoja_013753, glysoja_013791, glysoja_013835, glysoja_013912, glysoja_013951,
glysoja_013955, glysoja_013990, glysoja_014000, glysoja_014093, glysoja_014226, glysoja_014266, glysoja_014271, glysoja_014285, glysoja_014334, glysoja_014344, glysoja_014372, glysoja_014445, glysoja_014639, glysoja_014640, glysoja_014770, glysoja_014784, glysoja_014826, glysoja_014869, glysoja_014911, glysoja_014925, glysoja_014948, glysoja_014964, glysoja_015172, glysoja_015216, glysoja_015255,
glysoja_015323, glysoja_015370, glysoja_015395, glysoja_015417, glysoja_015467, glysoja_015476, glysoja_015495, glysoja_015532, glysoja_015592, glysoja_015631, glysoja_015651, glysoja_015670, glysoja_015679, glysoja_015696, glysoja_015708, glysoja_015729, glysoja_015799, glysoja_015837, glysoja_015978, glysoja_015997, glysoja_015998, glysoja_016049, glysoja_016077, glysoja_016139, glysoja_016170,
glysoja_016248, glysoja_016268, glysoja_016269, glysoja_016290, glysoja_016342, glysoja_016343, glysoja_016367, glysoja_016393, glysoja_016482, glysoja_016488, glysoja_016525, glysoja_016605, glysoja_016606, glysoja_016607, glysoja_016725, glysoja_016956, glysoja_016979, glysoja_017074, glysoja_017091, glysoja_017114, glysoja_017161, glysoja_017207, glysoja_017237, glysoja_017270, glysoja_017316,
glysoja_017360, glysoja_017440, glysoja_017556, glysoja_017568, glysoja_017640, glysoja_017715, glysoja_017728, glysoja_017736, glysoja_017795, glysoja_017797, glysoja_017872, glysoja_017940, glysoja_017976, glysoja_018006, glysoja_018066, glysoja_018122, glysoja_018162, glysoja_018164, glysoja_018193, glysoja_018219, glysoja_018310, glysoja_018318, glysoja_018373, glysoja_018484, glysoja_018524,
glysoja_018598, glysoja_018636, glysoja_018731, glysoja_018733, glysoja_018821, glysoja_018857, glysoja_018885, glysoja_018935, glysoja_019005, glysoja_019032, glysoja_019137, glysoja_019212, glysoja_019263, glysoja_019265, glysoja_019276, glysoja_019364, glysoja_019391, glysoja_019416, glysoja_019493, glysoja_019494, glysoja_019618, glysoja_019650, glysoja_019662, glysoja_019700, glysoja_019704,
glysoja_019710, glysoja_019749, glysoja_019785, glysoja_019855, glysoja_019868, glysoja_019968, glysoja_019976, glysoja_019999, glysoja_020009, glysoja_020040, glysoja_020066, glysoja_020082, glysoja_020159, glysoja_020184, glysoja_020214, glysoja_020240, glysoja_020336, glysoja_020371, glysoja_020381, glysoja_020487, glysoja_020620, glysoja_020634, glysoja_020717, glysoja_020745, glysoja_020814,
glysoja_020821, glysoja_020844, glysoja_020862, glysoja_020918, glysoja_020921, glysoja_020937, glysoja_021003, glysoja_021016, glysoja_021037, glysoja_021133, glysoja_021207, glysoja_021279, glysoja_021290, glysoja_021386, glysoja_021529, glysoja_021612, glysoja_021794, glysoja_021806, glysoja_021825, glysoja_021879, glysoja_021915, glysoja_022057, glysoja_022129, glysoja_022164, glysoja_022184,
glysoja_022231, glysoja_022237, glysoja_022250, glysoja_022318, glysoja_022319, glysoja_022323, glysoja_022344, glysoja_022390, glysoja_022421, glysoja_022459, glysoja_022501, glysoja_022579, glysoja_022626, glysoja_022676, glysoja_022683, glysoja_022688, glysoja_022689, glysoja_022696, glysoja_022702, glysoja_022770, glysoja_022787, glysoja_022855, glysoja_022856, glysoja_023048, glysoja_023085,
glysoja_023158, glysoja_023189, glysoja_023195, glysoja_023214, glysoja_023232, glysoja_023406, glysoja_023452, glysoja_023471, glysoja_023474, glysoja_023594, glysoja_023662, glysoja_023668, glysoja_023722, glysoja_023728, glysoja_023779, glysoja_024102, glysoja_024172, glysoja_024228, glysoja_024233, glysoja_024246, glysoja_024280, glysoja_024388, glysoja_024417, glysoja_024466, glysoja_024474,
glysoja_024622, glysoja_024666, glysoja_024681, glysoja_024682, glysoja_024759, glysoja_024761, glysoja_024771, glysoja_024850, glysoja_024923, glysoja_024968, glysoja_025023, glysoja_025034, glysoja_025072, glysoja_025085, glysoja_025203, glysoja_025372, glysoja_025502, glysoja_025531, glysoja_025535, glysoja_025713, glysoja_025778, glysoja_025896, glysoja_025901, glysoja_025924, glysoja_025972,
glysoja_025985, glysoja_025995, glysoja_026029, glysoja_026044, glysoja_026049, glysoja_026053, glysoja_026137, glysoja_026138, glysoja_026139, glysoja_026172, glysoja_026183, glysoja_026207, glysoja_026223, glysoja_026286, glysoja_026312, glysoja_026364, glysoja_026414, glysoja_026423, glysoja_026463, glysoja_026520, glysoja_026536, glysoja_026570, glysoja_026596, glysoja_026808, glysoja_026889,
glysoja_026905, glysoja_026907, glysoja_026932, glysoja_026939, glysoja_027089, glysoja_027195, glysoja_027201, glysoja_027231, glysoja_027240, glysoja_027254, glysoja_027322, glysoja_027592, glysoja_027606, glysoja_027630, glysoja_027635, glysoja_027672, glysoja_027709, glysoja_027710, glysoja_027767, glysoja_027787, glysoja_027798, glysoja_027821, glysoja_027863, glysoja_027894, glysoja_027991,
glysoja_028001, glysoja_028049, glysoja_028107, glysoja_028218, glysoja_028299, glysoja_028335, glysoja_028379, glysoja_028394, glysoja_028432, glysoja_028558, glysoja_028566, glysoja_028571, glysoja_028657, glysoja_028798, glysoja_028879, glysoja_028944, glysoja_029007, glysoja_029030, glysoja_029145, glysoja_029181, glysoja_029189, glysoja_029234, glysoja_029235, glysoja_029287, glysoja_029310,
glysoja_029324, glysoja_029347, glysoja_029448, glysoja_029485, glysoja_029549, glysoja_029587, glysoja_029704, glysoja_029797, glysoja_029818, glysoja_029885, glysoja_029893, glysoja_029898, glysoja_029986, glysoja_029990, glysoja_029992, glysoja_030024, glysoja_030065, glysoja_030088, glysoja_030143, glysoja_030167, glysoja_030211, glysoja_030212, glysoja_030219, glysoja_030266, glysoja_030297,
glysoja_030368, glysoja_030414, glysoja_030432, glysoja_030450, glysoja_030525, glysoja_030541, glysoja_030568, glysoja_030573, glysoja_030582, glysoja_030688, glysoja_030698, glysoja_030807, glysoja_030824, glysoja_030825, glysoja_030835, glysoja_030900, glysoja_030927, glysoja_030932, glysoja_030994, glysoja_031079, glysoja_031100, glysoja_031125, glysoja_031238, glysoja_031373, glysoja_031401,
glysoja_031574, glysoja_031597, glysoja_031624, glysoja_031646, glysoja_031691, glysoja_031728, glysoja_031753, glysoja_031768, glysoja_031789, glysoja_031792, glysoja_031959, glysoja_031995, glysoja_032006, glysoja_032065, glysoja_032114, glysoja_032366, glysoja_032385, glysoja_032407, glysoja_032432, glysoja_032436, glysoja_032471, glysoja_032513, glysoja_032519, glysoja_032583, glysoja_032610,
glysoja_032671, glysoja_032733, glysoja_032783, glysoja_032792, glysoja_032795, glysoja_032922, glysoja_032980, glysoja_033004, glysoja_033027, glysoja_033095, glysoja_033181, glysoja_033210, glysoja_033233, glysoja_033268, glysoja_033320, glysoja_033342, glysoja_033360, glysoja_033417, glysoja_033448, glysoja_033506, glysoja_033521, glysoja_033598, glysoja_033695, glysoja_033751, glysoja_033801,
glysoja_033844, glysoja_033858, glysoja_033876, glysoja_033889, glysoja_033964, glysoja_034018, glysoja_034026, glysoja_034032, glysoja_034048, glysoja_034162, glysoja_034267, glysoja_034358, glysoja_034374, glysoja_034377, glysoja_034459, glysoja_034511, glysoja_034534, glysoja_034588, glysoja_034616, glysoja_034684, glysoja_034739, glysoja_034882, glysoja_034893, glysoja_034895, glysoja_034913,
glysoja_035026, glysoja_035065, glysoja_035119, glysoja_035171, glysoja_035217, glysoja_035225, glysoja_035323, glysoja_035326, glysoja_035333, glysoja_035354, glysoja_035371, glysoja_035377, glysoja_035396, glysoja_035433, glysoja_035470, glysoja_035522, glysoja_035579, glysoja_035658, glysoja_035707, glysoja_035768, glysoja_035774, glysoja_035775, glysoja_035888, glysoja_035930, glysoja_035963,
glysoja_035981, glysoja_035984, glysoja_036175, glysoja_036269, glysoja_036366, glysoja_036379, glysoja_036390, glysoja_036460, glysoja_036483, glysoja_036521, glysoja_036548, glysoja_036613, glysoja_036729, glysoja_036730, glysoja_036783, glysoja_036846, glysoja_036851, glysoja_036852, glysoja_036903, glysoja_036929, glysoja_036952, glysoja_036955, glysoja_037137, glysoja_037273, glysoja_037311,
glysoja_037347, glysoja_037401, glysoja_037473, glysoja_037536, glysoja_037572, glysoja_037618, glysoja_037632, glysoja_037659, glysoja_037709, glysoja_037799, glysoja_038115, glysoja_038132, glysoja_038147, glysoja_038204, glysoja_038223, glysoja_038246, glysoja_038263, glysoja_038305, glysoja_038312, glysoja_038313, glysoja_038355, glysoja_038366, glysoja_038370, glysoja_038375, glysoja_038404,
glysoja_038459, glysoja_038481, glysoja_038483, glysoja_038500, glysoja_038556, glysoja_038699, glysoja_038757, glysoja_038827, glysoja_038854, glysoja_038917, glysoja_039007, glysoja_039023, glysoja_039120, glysoja_039147, glysoja_039159, glysoja_039259, glysoja_039296, glysoja_039312, glysoja_039397, glysoja_039437, glysoja_039463, glysoja_039507, glysoja_039544, glysoja_039551, glysoja_039574,
glysoja_039585, glysoja_039597, glysoja_039831, glysoja_039868, glysoja_039951, glysoja_039952, glysoja_040065, glysoja_040133, glysoja_040134, glysoja_040149, glysoja_040188, glysoja_040192, glysoja_040198, glysoja_040242, glysoja_040248, glysoja_040318, glysoja_040380, glysoja_040381, glysoja_040435, glysoja_040445, glysoja_040449, glysoja_040515, glysoja_040532, glysoja_040547, glysoja_040607,
glysoja_040617, glysoja_040654, glysoja_040743, glysoja_040836, glysoja_040839, glysoja_040934, glysoja_040968, glysoja_040975, glysoja_041053, glysoja_041065, glysoja_041105, glysoja_041119, glysoja_041124, glysoja_041146, glysoja_041198, glysoja_041227, glysoja_041231, glysoja_041247, glysoja_041294, glysoja_041440, glysoja_041451, glysoja_041471, glysoja_041479, glysoja_041515, glysoja_041520,
glysoja_041577, glysoja_041578, glysoja_041593, glysoja_041607, glysoja_041940, glysoja_042045, glysoja_042047, glysoja_042058, glysoja_042086, glysoja_042091, glysoja_042101, glysoja_042123, glysoja_042147, glysoja_042194, glysoja_042271, glysoja_042310, glysoja_042384, glysoja_042418, glysoja_042527, glysoja_042636, glysoja_042725, glysoja_042751, glysoja_042795, glysoja_042803, glysoja_042804,
glysoja_042823, glysoja_042855, glysoja_042968, glysoja_042986, glysoja_043011, glysoja_043030, glysoja_043045, glysoja_043055, glysoja_043111, glysoja_043159, glysoja_043196, glysoja_043245, glysoja_043253, glysoja_043477, glysoja_043502, glysoja_043513, glysoja_043531, glysoja_043560, glysoja_043659, glysoja_043920, glysoja_043930, glysoja_044030, glysoja_044054, glysoja_044070, glysoja_044222,
glysoja_044240, glysoja_044287, glysoja_044362, glysoja_044426, glysoja_044535, glysoja_044633, glysoja_044699, glysoja_044730, glysoja_044740, glysoja_044755, glysoja_044761, glysoja_044766, glysoja_044891, glysoja_044947, glysoja_045075, glysoja_045145, glysoja_045149, glysoja_045154, glysoja_045227, glysoja_045241, glysoja_045248, glysoja_045289, glysoja_045411, glysoja_045487, glysoja_045502,
glysoja_045543, glysoja_045550, glysoja_045558, glysoja_045583, glysoja_045649, glysoja_045709, glysoja_045766, glysoja_045852, glysoja_045878, glysoja_045885, glysoja_046002, glysoja_046183, glysoja_046298, glysoja_046406, glysoja_046407, glysoja_046495, glysoja_046553, glysoja_046569, glysoja_046579, glysoja_046604, glysoja_046623, glysoja_046735, glysoja_046808, glysoja_046821, glysoja_046822,
glysoja_046833, glysoja_046945, glysoja_047037, glysoja_047128, glysoja_047180, glysoja_047240, glysoja_047267, glysoja_047314, glysoja_047342, glysoja_047542, glysoja_047660, glysoja_047728, glysoja_047763, glysoja_047829, glysoja_047882, glysoja_047911, glysoja_047917, glysoja_047956, glysoja_048008, glysoja_048082, glysoja_048129, glysoja_048132, glysoja_048164, glysoja_048179, glysoja_048225,
glysoja_048247, glysoja_048314, glysoja_048364, glysoja_048391, glysoja_048395, glysoja_048444, glysoja_048484, glysoja_048494, glysoja_048531, glysoja_048663, glysoja_048718, glysoja_048773, glysoja_048776, glysoja_048809, glysoja_048963, glysoja_048985, glysoja_049032, glysoja_049153, glysoja_049169, glysoja_049240, glysoja_049380, glysoja_049416, glysoja_049448, glysoja_049474, glysoja_049498,
glysoja_049550, glysoja_049591, glysoja_049708, glysoja_049736, glysoja_049752, glysoja_049783, glysoja_049870, glysoja_049876, glysoja_049884, glysoja_050065, glysoja_050151, glysoja_050166, glysoja_050190, glysoja_050193, glysoja_050230, glysoja_050244, glysoja_050262, glysoja_050263, glysoja_050310, glysoja_050371, glysoja_050381
